# Araha.7513s0013 targets

Organism: Arabidopsis halleri
Source: PlantRegMap
Method: promoter motif matches that lie in conserved elements or pass the FunTFBS conservation filter

Targets with a functional binding site (FunTFBS) (78):
Araha.2471s0002, Araha.0437s0001, Araha.5540s0015, Araha.17390s0007, Araha.2152s0010, Araha.0361s0002, Araha.6467s0011, Araha.13660s0009, Araha.7989s0007, Araha.1602s0011, Araha.2893s0006, Araha.18479s0005, Araha.23826s0002, Araha.17390s0006, Araha.25051s0007, Araha.11753s0002, Araha.14613s0001, Araha.3105s0039, Araha.4834s0003, Araha.10643s0017, Araha.9364s0001, Araha.4200s0006, Araha.5366s0011, Araha.0298s0004, Araha.4197s0023,
Araha.3287s0004, Araha.9764s0007, Araha.28943s0003, Araha.21824s0001, Araha.3134s0012, Araha.11909s0002, Araha.19538s0002, Araha.10371s0011, Araha.22441s0001, Araha.22085s0001, Araha.4747s0010, Araha.3365s0027, Araha.0769s0006, Araha.3365s0004, Araha.11900s0006, Araha.7305s0004, Araha.17420s0008, Araha.1735s0007, Araha.5556s0002, Araha.18444s0003, Araha.4954s0010, Araha.12364s0002, Araha.1906s0014, Araha.12786s0005, Araha.29475s0005,
Araha.17879s0001, Araha.15521s0017, Araha.6467s0010, Araha.6810s0003, Araha.7513s0011, Araha.2878s0026, Araha.13019s0002, Araha.47651s0002, Araha.5599s0009, Araha.28944s0004, Araha.10536s0002, Araha.1197s0006, Araha.7279s0007, Araha.0303s0017, Araha.24158s0006, Araha.8974s0006, Araha.8060s0002, Araha.34065s0003, Araha.4262s0009, Araha.4753s0001, Araha.10136s0007, Araha.0403s0009, Araha.3034s0008, Araha.0118s0004, Araha.2690s0003,
Araha.4056s0001, Araha.12817s0001, Araha.0447s0005

Targets with a motif in a conserved element (183):
Araha.0034s0005, Araha.0363s0012, Araha.0368s0003, Araha.0368s0007, Araha.0403s0011, Araha.0425s0020, Araha.0439s0004, Araha.0550s0021, Araha.0550s0022, Araha.0602s0016, Araha.0602s0017, Araha.0620s0005, Araha.0665s0005, Araha.0769s0004, Araha.0863s0007, Araha.0971s0021, Araha.0971s0022, Araha.1001s0001, Araha.1020s0002, Araha.10283s0007, Araha.10572s0005, Araha.10656s0016, Araha.10723s0004, Araha.10953s0004, Araha.10976s0017,
Araha.11221s0003, Araha.11357s0007, Araha.11357s0009, Araha.11582s0001, Araha.11630s0008, Araha.11949s0004, Araha.12619s0009, Araha.1264s0001, Araha.12691s0002, Araha.12970s0004, Araha.12988s0002, Araha.13048s0006, Araha.1306s0006, Araha.13104s0005, Araha.13516s0015, Araha.13949s0002, Araha.14221s0003, Araha.14249s0002, Araha.14911s0004, Araha.15563s0001, Araha.1578s0016, Araha.15805s0003, Araha.1612s0029, Araha.16357s0003, Araha.16574s0003,
Araha.16597s0007, Araha.16775s0001, Araha.16804s0017, Araha.17267s0002, Araha.17390s0002, Araha.17420s0002, Araha.17470s0005, Araha.17479s0004, Araha.17718s0003, Araha.17825s0009, Araha.18004s0005, Araha.1835s0011, Araha.18479s0019, Araha.18525s0001, Araha.18609s0002, Araha.18658s0001, Araha.18894s0009, Araha.1911s0002, Araha.19157s0004, Araha.19926s0007, Araha.2017s0004, Araha.2084s0008, Araha.21283s0004, Araha.21362s0004, Araha.21866s0003,
Araha.21866s0004, Araha.22650s0001, Araha.23100s0003, Araha.2310s0008, Araha.23599s0002, Araha.24650s0007, Araha.24710s0004, Araha.24710s0005, Araha.2471s0012, Araha.2506s0013, Araha.25099s0002, Araha.25314s0001, Araha.2605s0002, Araha.26208s0003, Araha.2632s0001, Araha.2759s0003, Araha.27810s0008, Araha.28943s0008, Araha.29161s0002, Araha.2977s0006, Araha.30365s0003, Araha.30680s0003, Araha.31673s0008, Araha.32332s0004, Araha.3248s0006,
Araha.33366s0003, Araha.3417s0004, Araha.3440s0005, Araha.3451s0007, Araha.3451s0010, Araha.35673s0001, Araha.37613s0002, Araha.3774s0004, Araha.3845s0004, Araha.3845s0005, Araha.38479s0005, Araha.3864s0008, Araha.3975s0002, Araha.39975s0002, Araha.41014s0002, Araha.4168s0005, Araha.4235s0010, Araha.4280s0007, Araha.4280s0008, Araha.43003s0010, Araha.4365s0001, Araha.4414s0012, Araha.4414s0015, Araha.4414s0016, Araha.4414s0018,
Araha.4531s0006, Araha.4542s0003, Araha.45777s0002, Araha.46068s0002, Araha.4647s0009, Araha.47494s0004, Araha.4847s0003, Araha.4881s0005, Araha.4965s0005, Araha.5092s0013, Araha.5140s0003, Araha.5150s0011, Araha.54009s0001, Araha.5498s0018, Araha.5498s0019, Araha.5588s0004, Araha.5618s0005, Araha.5667s0004, Araha.5675s0006, Araha.57288s0006, Araha.5820s0005, Araha.6003s0010, Araha.6032s0006, Araha.6061s0005, Araha.6161s0004,
Araha.6161s0009, Araha.6174s0004, Araha.6174s0029, Araha.62897s0003, Araha.6366s0010, Araha.65387s0002, Araha.66448s0002, Araha.66739s0003, Araha.6742s0002, Araha.6867s0001, Araha.7100s0006, Araha.7365s0004, Araha.7369s0014, Araha.7400s0005, Araha.7562s0002, Araha.7885s0001, Araha.8008s0007, Araha.8312s0003, Araha.8312s0004, Araha.8488s0008, Araha.8579s0003, Araha.8689s0017, Araha.8689s0023, Araha.8816s0004, Araha.8926s0004,
Araha.8952s0001, Araha.8974s0002, Araha.9118s0011, Araha.9118s0012, Araha.9216s0003, Araha.9453s0002, Araha.9462s0004, Araha.9679s0002
